Virion - Human immunodeficiency virus - Oryctolagus cuniculus (rabbit)
KEGG pathway ocu03260
Organism: Oryctolagus cuniculus (rabbit) (Eukaryotes > Animals > Mammals > Lagomorpha)
Genes are placed on KEGG's reference pathway by orthology. The organism may not use every step.
Class: Genetic Information Processing > Information processing in viruses

Genes:
- CCR5 (100101579): C-C motif chemokine receptor 5 [K04180]
- CXCR4 (100346189): C-X-C motif chemokine receptor 4 [K04189]
- CD4 (100009152): CD4 molecule [K06454]
- 100338696: CD209 antigen-like protein 2 isoform X1 [K06563]
